MapMan bin: DNA damage response > base excision repair (BER) > DNA phosphatase (ZDP)
Species: Eragrostis curvula
Database: MapMan bin assignment (PLAZA 5.0)
Identifier: 14.5.6
Parent bin: DNA damage response > base excision repair (BER)

Genes assigned to this bin (3):
- EJB05_17056
- EJB05_17068
- EJB05_52859
